Organism: Carica papaya
Source: MapMan bin assignment (PLAZA 5.0)

Dehydrogenase (1):
Cpa.g.sc652.4

Delta-1-pyrroline-5-carboxylate dehydrogenase (1):
Cpa.g.sc17.219

MapMan bin: Amino acid metabolism > degradation > proline
Identifier: 4.2.3
Parent bin: Amino acid metabolism > degradation
Child terms with annotated genes: Amino acid metabolism > degradation > proline > proline dehydrogenase (1); Amino acid metabolism > degradation > proline > delta-1-pyrroline-5-carboxylate dehydrogenase (1)
